Organism: Peptoniphilus harei ACS-146-V-Sch2b. Proteins placed by automatic annotation (unreviewed entries).

Member. Genes: HMPREF9286_1133 (E4KXU3)
  butanoate + acetyl-CoA = butanoyl-CoA + acetate [RHEA:30071]
Other members. Genes: hbd (HMPREF9286_0445, E4KZS6)

Pathway: butanoate metabolism (lipid metabolism) in Peptoniphilus harei ACS-146-V-Sch2b.
